Riboflavin/FAD biosynthesis in Aminipila luticellarii JN-18

Genome GCF_004103735.1 (Clostridia); 7 of 12 orthologous groups present.

- ribA, GTP cyclohydrolase II (COG0807; EC 3.5.4.25): EQM06_RS07565 (WP_128745753.1, 400 aa)
- RibD1, Diaminohydroxyphosphoribosylaminopyrimidine deaminase (COG0117; EC 3.5.4.26): EQM06_RS07575 (WP_128745755.1, 371 aa)
- RibD2, 5-amino-6-(5-phosphoribosylamino)uracil reductase (COG1985; EC 1.1.1.193): EQM06_RS07575 (WP_128745755.1, 371 aa)
- RibB, 3,4-dihydroxy-2-butanone 4-phosphate synthase (COG0108; EC 4.1.99.12): EQM06_RS07565 (WP_128745753.1, 400 aa)
- RibE, 6,7-dimethyl-8-ribityllumazine synthase (COG0054; EC 2.5.1.78): EQM06_RS07555 (WP_128745752.1, 153 aa)
- RibC, Riboflavin synthase (COG0307; EC 2.5.1.9): EQM06_RS07570 (WP_128745754.1, 216 aa)
- RibF1, FAD synthase (COG0196; EC 2.7.7.2): EQM06_RS07655 (WP_128745771.1, 309 aa)
Not found in this genome: gch3 (COG2429), ArfB (COG1402), RibCA (COG1731), RifK (COG1339), RibL (COG0615)
